Glycerolipid metabolism in Pseudomonas chlororaphis
Subsystem of Pseudomonas chlororaphis (jmcamza/biotech-strains-gems), a genome-scale metabolic model of Pseudomonas chlororaphis. It holds 3 reactions and 6 genes.
The model file names no subsystems; reactions are grouped by the subsystem or pathway that their identifiers have in BiGG, VMH, KEGG or MetaCyc, so a group may be only a fragment of its pathway.

1. Alcohol dehydrogenase  glycerol  NADP, EC 1.1.1.72
   D-Glyceraldehyde + H+ + Nicotinamide adenine dinucleotide phosphate - reduced → Glycerol + Nicotinamide adenine dinucleotide phosphate  (cytosol)
   Genes: WP_038632718.1 or WP_038635010.1

2. Dihydroxyacetone kinase, EC 2.7.1.29
   ATP + Dihydroxyacetone → ADP + Dihydroxyacetone phosphate + H+  (cytosol)
   Genes: WP_016705332.1 or WP_038633488.1

3. D-Glyceraldehyde dehydrogenase, EC 1.2.1.3
   D-Glyceraldehyde + H2O + Nicotinamide adenine dinucleotide → (R)-Glycerate + 2 H+ + Nicotinamide adenine dinucleotide - reduced  (cytosol)
   Genes: WP_016702022.1 or WP_038631880.1

Genes: WP_038632718.1, WP_038635010.1, WP_016705332.1, WP_038633488.1, WP_016702022.1, WP_038631880.1